Carbohydrate-active enzymes of one genome, by CAZy family (locus or protein name [GenBank protein]).
Glycoside Hydrolases (GH) in 48 proteins; GlycosylTransferases (GT) in 35 proteins; Polysaccharide Lyases (PL) in 2 proteins; Carbohydrate Esterases (CE) in 6 proteins; Carbohydrate-Binding Modules (CBM) in 12 proteins

GH3
  HI804_15055 [QKL83789.1]
  HI804_13235 (NagZ) [QKL82556.1]
GH5
  HI804_19635 [QKL83938.1]
GH6+CBM2
  HI804_22350 [QKL85297.1]
GH13
  HI804_20025 (TreY) [QKL83999.1]
  HI804_20050 (TreS) [QKL84004.1]
GH15
  HI804_10625 [QKL82105.1]
GH18+CBM5
  HI804_20225 [QKL84033.1]
GH23
  HI804_03760 [QKL80859.1]
  HI804_13700 [QKL82645.1]
  HI804_18585 [QKL83829.1]
  HI804_06095 [QKL81289.1]
  HI804_15360 [QKL82933.1]
GH23+CBM50
  HI804_08310 [QKL81694.1]
GH24
  HI804_14140 [QKL82720.1]
  HI804_12935 [QKL83754.1]
  HI804_01290 [QKL80426.1]
  HI804_14565 [QKL82793.1]
GH28
  HI804_09930 [QKL81983.1]
  HI804_23925 [QKL84645.1]
  HI804_23685 [QKL84606.1]
GH31
  HI804_12885 [QKL82500.1]
GH32
  HI804_22105 [QKL84337.1]
GH37
  HI804_20235 (TreA) [QKL84035.1]
GH73
  HI804_20590 (FlgJ) [QKL84098.1]
GH77
  HI804_20030 (MalQ) [QKL84000.1]
GH102
  HI804_03430 [QKL80804.1]
GH103
  HI804_13920 (MltB) [QKL82685.1]
  HI804_22330 [QKL84378.1]
GH104
  HI804_09345 [QKL81881.1]
  HI804_09595 [QKL81929.1]
GH135
  HI804_19150 [QKL83857.1]
GH166+CE21
  HI804_01565 [QKL80471.1]
  HI804_06175 [QKL81303.1]
GH186
  HI804_02460 [QKL80628.1]
  HI804_03265 [QKL80771.1]
  HI804_20160 [QKL84024.1]
GH191
  HI804_06330 [QKL81333.1]
GHnc
  HI804_23885 [QKL85332.1]
  HI804_03325 [QKL80783.1]
  HI804_22185 [QKL84350.1]
  HI804_10055 (MltG) [QKL82005.1]
GHnc+GH13
  HI804_20055 [QKL84005.1]
GT1
  HI804_04340 [QKL83656.1]
GT2
  HI804_06530 [QKL81371.1]
  HI804_20775 [QKL84131.1]
  HI804_15470 [QKL82952.1]
  HI804_20670 [QKL85264.1]
  HI804_06535 [QKL81372.1]
  HI804_16790 [QKL83188.1]
  HI804_15475 [QKL82953.1]
  HI804_11355 [QKL82236.1]
  HI804_06540 [QKL81373.1]
  HI804_03260 (MdoH) [QKL80770.1]
  HI804_20285 (PgaC) [QKL84041.1]
GT4
  HI804_24590 [QKL84767.1]
  HI804_07165 [QKL83689.1]
  HI804_06200 (PelF) [QKL81308.1]
  HI804_24570 [QKL84763.1]
GT5
  HI804_20060 (GlgA) [QKL84006.1]
GT9
  HI804_16110 (WaaF) [QKL83066.1]
  HI804_15450 (WaaC) [QKL82949.1]
  HI804_22595 (WaaC) [QKL85303.1]
GT19
  HI804_10835 (LpxB) [QKL82139.1]
GT20
  HI804_24445 (OtsA) [QKL85338.1]
  HI804_25075 (OtsA) [QKL84849.1]
GT28
  HI804_03610 (MurG) [QKL80833.1]
GT30
  HI804_15445 [QKL82948.1]
GT32
  HI804_20780 [QKL84132.1]
GT51
  HI804_03960 (MtgA) [QKL80896.1]
  HI804_02910 [QKL80707.1]
GT83
  HI804_25470 [QKL85357.1]
  HI804_11340 [QKL82233.1]
GT104
  HI804_13225 (EarP) [QKL82555.1]
GT119
  HI804_03605 (FtsW) [QKL80832.1]
  HI804_18715 (RodA) [QKL83538.1]
GT121
  HI804_06525 [QKL81370.1]
GT130
  HI804_11465 [QKL82255.1]
PL3
  HI804_03965 [QKL80897.1]
PLnc
  HI804_24575 [QKL84764.1]
CE4
  HI804_06970 (PuuE) [QKL81447.1]
CE4+GH153
  HI804_20280 (PgaB) [QKL85258.1]
CE8
  HI804_19545 [QKL83924.1]
CE11
  HI804_03645 [QKL80840.1]
CBM32
  HI804_20245 [QKL84037.1]
CBM48+GH13
  HI804_20035 (TreZ) [QKL84001.1]
  HI804_20040 (GlgX) [QKL84002.1]
  HI804_20045 (GlgB) [QKL84003.1]
CBM50
  HI804_18685 [QKL83830.1]
  HI804_11945 [QKL82342.1]
  HI804_06815 (LysM) [QKL81423.1]
  HI804_12925 [QKL82508.1]
CBM63
  HI804_14815 [QKL82834.1]

Together, these records describe Ralstonia solanacearum FJAT15249.F50.